MapMan bin: Lipid metabolism > fatty acid biosynthesis > plastidial fatty acid synthase (ptFAS) system > hydroxyacyl-ACP dehydratase (ptHD)
Species: Carpinus fangiana
Database: MapMan bin assignment (PLAZA 5.0)
Identifier: 5.1.4.3
Parent bin: Lipid metabolism > fatty acid biosynthesis > plastidial fatty acid synthase (ptFAS) system

Genes assigned to this bin (2):
- Cfa002693
- Cfa005625
